EMBL GEMs Mycobacterium palustre DSM 44572: Glycine and Serine Metabolism
Organism: Mycobacterium palustre DSM 44572
7 reactions and 10 genes.
The model file names no subsystems; reactions are grouped by the subsystem or pathway that their identifiers have in BiGG, VMH, KEGG or MetaCyc, so a group may be only a fragment of its pathway.

- NADP+ + D-Serine <=> 2-Aminomalonate semialdehyde + H+ + NADPH in the cytosol. D-serine dehydrogenase, encoded by WP_085077553.1.
- NADP+ + L-Serine <=> 2-Aminomalonate semialdehyde + H+ + NADPH in the cytosol. L-serine dehydrogenase (EC 1.1.1.276), encoded by WP_085076813.1 or WP_085077553.1.
- 3-Phospho-D-glycerate + NAD+ => 3-Phosphohydroxypyruvate + H+ + NADH in the cytosol. Phosphoglycerate dehydrogenase (EC 1.1.1.95), encoded by WP_085077265.1 or WP_085079267.1 or WP_085079938.1.
- 3-Phosphohydroxypyruvate + L-Glutamate => 2-Oxoglutarate + O-Phospho-L-serine in the cytosol. Phosphoserine transaminase (EC 2.6.1.52), encoded by WP_085078622.1.
- H2O + O-Phospho-L-serine => Phosphate + L-Serine in the cytosol. Phosphoserine phosphatase (L-serine) (EC 3.1.3.3), encoded by WP_085077313.1 or WP_085077574.1.
- L-Serine + 5,6,7,8-Tetrahydrofolate <=> Glycine + H2O + 5,10-Methylenetetrahydrofolate in the cytosol. Glycine hydroxymethyltransferase, reversible (EC 2.1.2.1), encoded by WP_085077612.1.
- Acetyl-CoA + Glycine <=> L-2-Amino-3-oxobutanoate + CoA in the cytosol. Glycine C-acetyltransferase (EC 2.3.1.37), encoded by WP_085076587.1.